EMBL GEMs Desulfurella amilsii TR1: Glycine and Serine Metabolism
Organism: Desulfurella amilsii TR1
8 reactions and 7 genes.
The model file names no subsystems; reactions are grouped by the subsystem or pathway that their identifiers have in BiGG, VMH, KEGG or MetaCyc, so a group may be only a fragment of its pathway.

1. D-serine dehydrogenase (DSERDHr)
   Nicotinamide adenine dinucleotide phosphate + D-Serine <=> 2-Aminomalonate semialdehyde + H+ + Nicotinamide adenine dinucleotide phosphate - reduced  (cytosol)
   Genes: WP_086033495.1

2. L-serine dehydrogenase (LSERDHr), EC 1.1.1.276
   Nicotinamide adenine dinucleotide phosphate + L-Serine <=> 2-Aminomalonate semialdehyde + H+ + Nicotinamide adenine dinucleotide phosphate - reduced  (cytosol)
   Genes: WP_086033495.1

3. Glycine hydroxymethyltransferase, reversible (GHMT2r), EC 2.1.2.1
   L-Serine + 5,6,7,8-Tetrahydrofolate <=> Glycine + H2O + 5,10-Methylenetetrahydrofolate  (cytosol)
   Genes: WP_086033349.1

4. Glycine C-acetyltransferase (GLYAT), EC 2.3.1.37
   Acetyl-CoA + Glycine <=> L-2-Amino-3-oxobutanoate + Coenzyme A  (cytosol)
   Genes: WP_086033322.1

5. Glycerate kinase (GLYCK2), EC 2.7.1.31
   ATP + (R)-Glycerate => D-Glycerate 2-phosphate + ADP + H+  (cytosol)
   Genes: WP_086033236.1

6. Phosphoglycerate dehydrogenase (PGCD), EC 1.1.1.95
   3-Phospho-D-glycerate + Nicotinamide adenine dinucleotide => 3-Phosphohydroxypyruvate + H+ + Nicotinamide adenine dinucleotide - reduced  (cytosol)
   Genes: WP_086033984.1 or WP_086034692.1

7. Phosphoserine transaminase (PSERT), EC 2.6.1.52
   3-Phosphohydroxypyruvate + L-Glutamate => 2-Oxoglutarate + O-Phospho-L-serine  (cytosol)

8. L-serine deaminase (SERD_L), EC 4.3.1.19
   L-Serine => Ammonium + Pyruvate  (cytosol)
   Genes: WP_086034704.1

Genes: WP_086033495.1, WP_086033349.1, WP_086033322.1, WP_086033236.1, WP_086033984.1, WP_086034692.1, WP_086034704.1